Cell cycle organisation > organellar DNA replication > RNA primer removal > plastidial RNA exonuclease
Oryza alta, MapMan bin assignment (PLAZA 5.0)

Identifier: 13.5.6.1
Parent bin: Cell cycle organisation > organellar DNA replication > RNA primer removal

Genes assigned to this bin (2):
- GWHGAZTO058548
- GWHGAZTO006223
